A KEGG organism pathway
Organism: Ipomoea nil (Japanese morning glory) (Eukaryotes > Plants > Eudicots > Morning-glory family)
Derived from the reference map by orthology, which does not show that the pathway is active here.

## Reactions
3,4-Dihydroxy-L-phenylalanine => 4,5-seco-Dopa. 3,4-Dihydroxy-L-phenylalanine + Oxygen <=> 4,5-seco-Dopa (R08836, EC 1.13.11.-). Catalysed by 4,5-DOPA dioxygenase extradiol: 109146545.
3,4-Dihydroxy-L-phenylalanine => Dopamine. 3,4-Dihydroxy-L-phenylalanine <=> Dopamine + CO2 (R02080, EC 4.1.1.28). Catalysed by aromatic-L-amino-acid/L-tryptophan decarboxylase: 109187863, 109173461.

The pathway described above: Betalain biosynthesis - Ipomoea nil (Japanese morning glory)
KEGG pathway ini00965
Class: Metabolism > Biosynthesis of other secondary metabolites
